MapMan bin: Coenzyme metabolism > phylloquinone biosynthesis > multifunctional phylloquinone biosynthesis protein (PHYLLO)
Species: Triticum turgidum
Database: MapMan bin assignment (PLAZA 5.0)
Identifier: 7.14.3
Parent bin: Coenzyme metabolism > phylloquinone biosynthesis

Genes assigned to this bin (2):
- TRITD6Bv1G093070
- TRITD6Av1G127260
